One subsystem of Gut microbiome atlas model msp_0142, a genome-scale metabolic model of Blautia sp. CAG:52 & SG-772 & sp. 2789STDY5834917 (metagenomic species pangenome msp_0142): 6 reactions.
The model file names no subsystems; reactions are grouped by the subsystem or pathway that their identifiers have in BiGG, VMH, KEGG or MetaCyc, so a group may be only a fragment of its pathway.

1. Selenomethionine methanethiol-lyase (deaminating), EC 4.4.1.11
   H2O + Selenomethionine <-> NH3 + 2-Oxobutyrate + Methaneselenol  (cytosol)

2. O-Succinyl-L-homoserine succinate-lyase (adding cysteine), EC 2.5.1.48
   Selenocysteine + O-Succinylhomoserine <-> Succinate + H+ + Selenocystathionine  (cytosol)

3. Selenocystathionine L-homocysteine-lyase (deaminating), EC 4.4.1.8
   H2O + Selenocystathionine -> NH3 + Pyruvate + Selenohomocysteine  (cytosol)

4. O-Phosphorylhomoserine succinate-lyase (adding cysteine), EC 2.5.1.48
   Selenocysteine + O-Phosphorylhomoserine <-> Phosphate + H+ + Selenocystathionine  (cytosol)

5. Hydrogen selenide:NADP+ oxidoreductase, EC 1.8.1.-
   3 NADPH + 3 H+ + Selenite -> 3 H2O + 3 NADP + Selenide  (cytosol)

6. ATP:selenide, water phosphotransferase, EC 2.7.9.3
   H2O + ATP + Selenide <-> Phosphate + AMP + 2 H+ + Selenophosphate  (cytosol)

Subsystem: Selenocompound metabolism